Neuroactive ligand-receptor interaction - Misgurnus anguillicaudatus (oriental weatherfish)
KEGG pathway manu04080
Organism: Misgurnus anguillicaudatus (oriental weatherfish) (Eukaryotes > Animals > Fishes > Cypriniformes)
Genes are placed on KEGG's reference pathway by orthology. The organism may not use every step.
Class: Environmental Information Processing > Signaling molecules and interaction

Interactions and regulation (reference wiring, genes placed by orthology):
  Acetylcholine activates chrm1a group (chrm1a, chrm1b, chrm2a, chrm2b, chrm3a, chrm3b, chrm4b, chrm4a, chrm5a, chrm5b, 141363372 [CHRM1]).
  L-Adrenaline/L-Noradrenaline activates adra1aa group (adra1aa, adra1ab, adra1bb, adra1ba, adra1d, adra2a, adra2b, adra2da, adra2db, adra2c, adrb1, adrb2a, adrb2b, adrb3a, adrb3b, 129446545 [ADRA2B]).
  Dopamine activates drd1a group (drd1a, drd1b, drd2a, drd2b, drd2l, drd3, drd4-rs, drd4b, 129433897 [DRD2], 129434046 [DRD4], 141364354 [DRD4]).
  ghrl activates ghsrb/ghsra/129430424 [GHSR].
  pomca/pomcb activates mc1r group (mc1r, mc2r, mc3r, mc4r).
  f2/plg activates f2r group (f2r, f2rl1.2, f2rl1.1, f2rl2, 129423354 [F2R], 129424234 [F2RL2]).
  uts2b/uts2a/uts2d activates uts2r5 group (uts2r5, uts2r3, uts2r4, uts2r1, 129421128 [UTS2R], 141363405 [UTS2R]).
  avp/129439588 [AVP] activates avpr1ab group (avpr1ab, avpr1aa, avpr2aa, avpr2ab, avpr2l, avpr2b.1).
  Anandamide/2-Arachidonoylglycerol activates cnr1/cnr2.
  calca group (calca, adma, 129433929 [CALC], 129432781 [IAPP]) activates calcr group (calcr, calcrl2, calcrlb, calcrla).
  crhb group (crhb, crha, ucn1, ucn3l) activates crhr1/crhr2.
  Calcitonin activates calcr group.
  lypd6/lypd6b activates chrna1 group (chrna1, chrna2a, chrna2b, chrna3, chrna4b, chrna5, chrna6, chrna8, chrna7a, chrna11, chrna9a, chrnb1, chrnb1l, chrnb5b, chrnb5a, chrnb2, chrnb3b, chrnb3a, chrnb4, chrnd, chrne, chrng, 129433829 [CHRNA7], 129424445 [CHRNA10]).
  N-Acetylaspartylglutamate activates grin1a group (grin1a, grin1b, grin2aa, grin2ab, grin2ba, grin2bb, grin2cb, grin2ca, grin2db, grin2da, grin3a, grin3bb, grin3ba).
  4-Aminobutanoate activates gabra2a group (gabra2a, gabra6a, gabra4, gabra2b, gabra3, gabra1, gabra6b, gabra5, gabrb1, gabrb2a, gabrb3, gabrd, gabrg1, gabrg2, gabrg3, gabrzb, gabrz, gabrp, gabrr2a, gabrr2b, gabrr1, gabrr3a, gabrb4, 129423531 [GABRB], 129417267 [GABRR], 129426106 [GABRR]).
  Acetylcholine activates chrna1 group.
  Serotonin activates htr1aa group (htr1aa, htr1d, htr1ab, htr1fa, htr2cl1, htr2ab, htr2aa, htr2b, htr4, htr5aa, htr5ab, htr6, htr7a, htr7c, 129418232 [HTR1], 129429975 [HTR1], 141365351 [HTR1], 129445526 [HTR4], 129421547 [HTR7], 129445922 [HTR7]).
  Histamine activates hrh1 group (hrh1, hrh2a, hrh2b, hrh3, 129453833 [HRH3]).
  nmu/nms activates nmur3/nmur1b/nmur1a.
  npffl/npvf activates npffr1 group (npffr1, npffr1l2, npffr1l3, npffr1l1, npffr2a, 129440292 [NPFFR2]).
  prlh2 activates prlhr2a group (prlhr2a, prlh2r, prlhr2b, 129437321 [PRLHR]).
  pmch activates mchr1b/mchr2b/mchr2a.
  gnrh3/gnrh2 activates gnrhr4 group (gnrhr4, gnrhr2, gnrhr3, gnrhr1).
  trh activates trhr2/trhra/trhrb.
  gip activates gipr.
  ATP/UTP/ADP activates p2rx2 group (p2rx2, p2rx3a, p2rx3b, p2rx4a, p2rx7).
  L-Glutamate activates gria1a group (gria1a, gria1b, gria2b, gria2a, gria3b, gria3a, gria4b, gria4a, grik1b, grik1a, grik2, grik3, grik4, grid1a, grid1b, grid2, grin1a, grin1b, grin2aa, grin2ab, grin2ba, grin2bb, grin2cb, grin2ca, grin2db, grin2da, grin3a, grin3bb, grin3ba, 129432334 [GRIK2], 129455060 [GRIK5]).
  L-Aspartate activates gria1a group.
  L-Cysteate activates gria1a group.
  L-Homocysteic acid activates gria1a group.
  apela activates aplnra/aplnr2/aplnrb.
  agt activates agtr1b/agtr1a/agtr2.
  apln activates aplnra/aplnr2/aplnrb.
  npy activates npy8br group (npy8br, npy1r, npy8ar, npy7r, npy2r, npy2rl, npy4r, gpr83, 129418107 [NPY4R]).
  npb activates npbwr2b.
  cga activates fshr.
  lhb/cga activates lhcgr.
  tshba/cga/129431192 [TSHB] activates tshr.
  gpha2/gphb5 activates tshr.
  Melatonin activates mtnr1al group (mtnr1al, mtnr1ab, mtnr1c, mtnr1aa, mtnr1ba, mtnr1bb).
  1-Acyl-sn-glycerol 3-phosphate activates lpar1 group (lpar1, lpar2a, lpar2b, lpar3).
  ghrh activates ghrhrl.
  pth1b/pth2 activates pth3r group (pth3r, pth1r, pth2ra, pth2rb).
  adcyap1b/adcyap1a activates adcyap1r1a/adcyap1r1b.
  Glycine activates glra1 group (glra1, glra2, glra3, glrbb, glrba).
  beta-Alanine activates glra1 group.
  Taurine activates glra1 group.
  nmba/nmbb/grp activates nmbr/grpr.
  kng1/129453844 [KNG] activates bdkrb2/bdkrb1/141350410 [BDKRB2].
  Bombesin activates nmbr/grpr.
  nts activates ntsr1.
  pomca/pomcb/pdyn activates oprd1b group (oprd1b, oprk1, oprm1, oprl1, 129453084 [OPRK1], 129431394 [OPRL1]).
  Morphine activates oprd1b group.
  Endomorphin-1/Endomorphin-2 activates oprd1b group.
  Prostaglandin E2 activates ptger1c group (ptger1c, ptger1a, ptger2a, ptger3, ptger4b, ptger4c, 129436604 [PTGER1], 141351148 [PTGER1]).
  Sphingosine 1-phosphate/Sphinganine 1-phosphate activates s1pr1 group (s1pr1, s1pr2, s1pr4, s1pr5a, s1pr5b).
  Leukotriene B4 activates ltb4r2b/si:dkey-148a17.6/si:dkey-148a17.5.
  vip/vipb activates vipr1b group (vipr1b, ghrhra, vipr1a, ghrhrb).
  Porphyrin activates tspo.
  c5 activates c5ar1/c3ar1.
  ccka/cckb activates cckar/cckbrb.
  oxt/129413586 [OXT] activates oxtra/oxtrb.
  sst1.2/sst1.1/sst5 activates sstr1a group (sstr1a, sstr1b, sstr2a, sstr2b, sstr3a, sst3b, 129421586 [SSTR2], 129436622 [SSTR5]).
  hcrt activates hcrtr2.
  Prostaglandin F2alpha activates ptgfr.
  Prostaglandin I2 activates ptgir.
  Thromboxane A2 activates tbxa2r.
  rln1 group (rln1, rln3a, rln3b, insl5a) activates rxfp1 group (rxfp1, rxfp2b, rxfp2l, rxfp2a, rxfp3.3b, rxfp3.3a1, rxfp3.3a2, rxfp3.2b, 129428225 [RXFP3], 129443155 [RXFP3], 141362413 [RXFP3]).
  L-Glutamate/L-Aspartate/L-Cysteate activates grm1b group (grm1b, grm1a, grm2b, grm2a, grm3, grm4, grm5b, grm5a, grm6a, grm6b, grm7, grm8a, grm8b, 141359240 [GRM7]).
  smtla/gh1 activates ghra/129445176 [GHR].
  Cortisol activates nr3c1/129423195 [NR3C1].
  Triiodothyronine/Thyroxine activates thrab/thraa/thrb.
  edn1/edn3b/129427996 [EDN3] activates ednrab/ednraa.
  gall/gal activates galr1a group (galr1a, galr1b, galr2b, 129421465 [GALR2]).
  spx/129433635 [SPX] activates galr1a group.
  tac1 activates tacr1a/tacr1b.
  tac1 activates tacr2.
  tac3a/tac3b activates tacr3l/tacr3a/129431544 [TACR3].
  Adenosine activates adora1b group (adora1b, adora2aa, adora2ab, adora2b, 129450099 [ADORA1], 129417511 [ADORA3]).
  ATP/UTP/ADP activates p2ry1 group (p2ry1, lpar6a, p2ry10, p2ry8, p2ry11, p2ry13, 129430495 [P2RY1], 129422717 [P2RY4], 129419417 [P2RY6], 129423490 [LPAR6], 129423491 [LPAR6], si:dkey-3k24.8).
  Leukotriene C4/Leukotriene D4/Leukotriene E4 activates cysltr1 group (cysltr1, cysltr3, cysltr2a, cysltr2b).
  4-Aminobutanoate activates gabbr1a group (gabbr1a, gabbr1b, gabbr2, gpr156, 129448197 [GABBR]).
  lepa/lepb activates lepr.
  prl2 activates prlra.
  Progesterone activates pgrmc2/pgrmc1.
  Progesterone activates paqr9.
  Progesterone activates pgrmc2/pgrmc1.

Genes:
  f2 (129445329): coagulation factor II (thrombin) [K01313; EC 3.4.21.5]
  plg (129429027): plasminogen [K01315; EC 3.4.21.7]
  kng1 (129453316): kininogen [K03898]
  129453844: kininogen [K03898]
  129423354: proteinase-activated receptor 1-like [K03914]
  f2r (129440660): proteinase-activated receptor 1 [K03914]
  bdkrb2 (129417744): bradykinin receptor B2 [K03916]
  bdkrb1 (129417780): bradykinin receptor B2 [K03916]
  141350410: bradykinin receptor B2 [K03916]
  c5 (129440963): complement component 5 [K03994]
  c5ar1 (129419323): LOW QUALITY PROTEIN: C5a anaphylatoxin chemotactic receptor 1 [K04010]
  c3ar1 (129446402): C3a anaphylatoxin chemotactic receptor [K04010]
  chrm1a (129421911): muscarinic acetylcholine receptor M1 [K04129]
  chrm1b (129440411): muscarinic acetylcholine receptor M1 [K04129]
  141363372: muscarinic acetylcholine receptor M1 [K04129]
  chrm2a (129432058): muscarinic acetylcholine receptor M2 [K04130]
  chrm2b (129433823): muscarinic acetylcholine receptor M2 [K04130]
  chrm3a (129417297): muscarinic acetylcholine receptor M3 [K04131]
  chrm3b (129421405): muscarinic acetylcholine receptor M3 [K04131]
  chrm4b (129434178): muscarinic acetylcholine receptor M4 [K04132]
  chrm4a (129445497): muscarinic acetylcholine receptor M4 [K04132]
  chrm5a (129417760): muscarinic acetylcholine receptor M5 [K04133]
  chrm5b (129430100): muscarinic acetylcholine receptor M5 [K04133]
  adra1aa (129414039): adrenergic receptor alpha-1A [K04135]
  adra1ab (129447145): adrenergic receptor alpha-1A [K04135]
  adra1bb (129421882): adrenergic receptor alpha-1B [K04136]
  adra1ba (129423225): adrenergic receptor alpha-1B [K04136]
  adra1d (129444244): adrenergic receptor alpha-1D [K04137]
  adra2a (129454055): adrenergic receptor alpha-2A [K04138]
  adra2b (129414536): adrenergic receptor alpha-2B [K04139]
  129446545: adrenergic receptor alpha-2B [K04139]
  adra2da (129422763): adrenergic receptor alpha-2C [K04140]
  adra2db (129423067): adrenergic receptor alpha-2C [K04140]
  adra2c (129444341): adrenergic receptor alpha-2C [K04140]
  adrb1 (129420855): adrenergic receptor beta-1 [K04141]
  adrb2a (129422249): adrenergic receptor beta-2 [K04142]
  adrb2b (129423977): adrenergic receptor beta-2 [K04142]
  adrb3a (129414652): adrenergic receptor beta-3 [K04143]
  adrb3b (129446597): adrenergic receptor beta-3 [K04143]
  drd1a (129422924): dopamine receptor D1 [K04144]
  drd1b (129424251): dopamine receptor D1 [K04144]
  129433897: dopamine receptor D2 [K04145]
  drd2a (129437980): dopamine receptor D2 [K04145]
  drd2b (129440857): dopamine receptor D2 [K04145]
  drd2l (129448916): dopamine receptor D2 [K04145]
  drd3 (129426282): dopamine receptor D3 [K04146]
  drd4-rs (129431733): dopamine receptor D4 [K04147]
  129434046: dopamine receptor D4 [K04147]
  drd4b (129451650): dopamine receptor D4 [K04147]
  141364354: dopamine receptor D4 [K04147]
  hrh1 (129427893): histamine receptor H1 [K04149]
  hrh2a (129422098): histamine receptor H2 [K04150]
  hrh2b (129446999): histamine receptor H2 [K04150]
  hrh3 (129446493): histamine receptor H3 [K04151]
  129453833: histamine receptor H3 [K04151]
  htr1aa (129415076): 5-hydroxytryptamine receptor 1 [K04153]
  htr1d (129418065): 5-hydroxytryptamine receptor 1 [K04153]
  129418232: 5-hydroxytryptamine receptor 1 [K04153]
  htr1ab (129424271): 5-hydroxytryptamine receptor 1 [K04153]
  129429975: 5-hydroxytryptamine receptor 1 [K04153]
  htr1fa (129452423): 5-hydroxytryptamine receptor 1 [K04153]
  141365351: 5-hydroxytryptamine receptor 1 [K04153]
  htr2cl1 (129440047): 5-hydroxytryptamine receptor 2 [K04157]
  htr2ab (129449873): 5-hydroxytryptamine receptor 2 [K04157]
  htr2aa (129452054): 5-hydroxytryptamine receptor 2 [K04157]
  htr2b (129453341): 5-hydroxytryptamine receptor 2 [K04157]
  htr4 (129422030): 5-hydroxytryptamine receptor 4 isoform X1 [K04160]
  129445526: 5-hydroxytryptamine receptor 4 [K04160]
  htr5aa (129442157): 5-hydroxytryptamine receptor 5 [K04161]
  htr5ab (129446180): 5-hydroxytryptamine receptor 5 [K04161]
  htr6 (129430562): 5-hydroxytryptamine receptor 6 [K04162]
  htr7a (129417208): 5-hydroxytryptamine receptor 7 [K04163]
  129421547: 5-hydroxytryptamine receptor 7 [K04163]
  htr7c (129439778): 5-hydroxytryptamine receptor 7 [K04163]
  129445922: 5-hydroxytryptamine receptor 7 [K04163]
  agtr1b (129426227): angiotensin II receptor type 1 [K04166]
  agtr1a (129442253): angiotensin II receptor type 1 [K04166]
  agtr2 (129439436): angiotensin II receptor type 2 [K04167]
  nmbr (129428904): neuromedin B receptor [K04168]
  grpr (129428247): gastrin-releasing peptide receptor [K04169]
  aplnra (129414449): apelin receptor [K04174]
  aplnr2 (129445265): apelin receptor [K04174]
  aplnrb (129447257): apelin receptor [K04174]
  cckar (129448688): cholecystokinin A receptor [K04194]
  cckbrb (129452069): cholecystokinin A receptor [K04194]
  ednrab (129430788): endothelin receptor type A [K04197]
  ednraa (129435218): endothelin receptor type A [K04197]
  mc1r (129418622): melanocortin 1 receptor [K04199]
  mc2r (129448466): melanocortin 2 receptor [K04200]
  mc3r (129414661): melanocortin 3 receptor [K04201]
  mc4r (129442177): melanocortin 4 receptor [K04202]
  npy8br (129413759): neuropeptide Y receptor type 1 [K04204]
  npy1r (129444703): neuropeptide Y receptor type 1 [K04204]
  npy8ar (129447238): neuropeptide Y receptor type 1 [K04204]
  npy7r (129422088): neuropeptide Y receptor type 2 [K04205]
  npy2r (129444613): neuropeptide Y receptor type 2 [K04205]
  npy2rl (129444916): neuropeptide Y receptor type 2 [K04205]
  129418107: neuropeptide Y receptor type 4 [K04206]
  npy4r (141348943): neuropeptide Y receptor type 4 [K04206]
  gpr83 (129439339): G protein-coupled receptor 83 [K04210]
  ntsr1 (129430759): neurotensin receptor 1 [K04211]
  oprd1b (129449113): delta-type opioid receptor [K04213]
  oprk1 (129442124): kappa-type opioid receptor [K04214]
  129453084: kappa-type opioid receptor [K04214]
  oprm1 (129416341): mu-type opioid receptor [K04215]
  oprl1 (129430737): nociceptin receptor [K04216]
  129431394: nociceptin receptor [K04216]
  sstr1a (129417937): somatostatin receptor 1 [K04217]
  sstr1b (129438220): somatostatin receptor 1 [K04217]
  sstr2a (129420932): somatostatin receptor 2 [K04218]
  129421586: somatostatin receptor 2 [K04218]
  sstr2b (129426575): somatostatin receptor 2 [K04218]
  sstr3a (129436160): somatostatin receptor 3 [K04219]
  sst3b (129450664): somatostatin receptor 3 [K04219]
  129436622: somatostatin receptor type 5 [K04221]
  tacr1a (129440117): tachykinin receptor 1 [K04222]
  tacr1b (129446471): tachykinin receptor 1 [K04222]
  tacr2 (129416625): tachykinin receptor 2 [K04223]
  129431544: tachykinin receptor 3 [K04224]
  tacr3l (129444058): tachykinin receptor 3 [K04224]
  tacr3a (129444265): tachykinin receptor 3 [K04224]
  avpr1ab (129432689): arginine vasopressin receptor 1A [K04226]
  avpr1aa (129434063): arginine vasopressin receptor 1A [K04226]
  avpr2aa (129431105): arginine vasopressin receptor 2 [K04228]
  avpr2ab (129431124): arginine vasopressin receptor 2 [K04228]
  avpr2l (129431707): arginine vasopressin receptor 2 [K04228]
  avpr2b.1 (129450419): arginine vasopressin receptor 2 [K04228]
  oxtra (129450162): oxytocin receptor [K04229]
  oxtrb (129450728): oxytocin receptor [K04229]
  galr1a (129412689): galanin receptor 1 [K04230]
  galr1b (129444509): galanin receptor 1 [K04230]
  129421465: galanin receptor 2 [K04231]
  galr2b (129432083): galanin receptor 2 [K04231]
  f2rl1.2 (129424298): coagulation factor II (thrombin) receptor-like 1 [K04234]
  f2rl1.1 (129424335): coagulation factor II (thrombin) receptor-like 1 [K04234]
  129424234: coagulation factor II (thrombin) receptor-like 2 [K04235]
  f2rl2 (129440661): coagulation factor II (thrombin) receptor-like 2 [K04235]
  hcrtr2 (129415835): hypocretin (orexin) receptor 2 [K04239]
  npffr1 (129421212): neuropeptide FF receptor 1 [K04240]
  npffr1l2 (129439742): neuropeptide FF receptor 1 [K04240]
  npffr1l3 (129446222): neuropeptide FF receptor 1 [K04240]
  npffr1l1 (129446312): neuropeptide FF receptor 1 [K04240]
  129421128: urotensin 2 receptor [K04241]
  uts2r5 (129432643): urotensin 2 receptor [K04241]
  uts2r3 (129449032): urotensin 2 receptor [K04241]
  uts2r4 (129450655): urotensin 2 receptor [K04241]
  uts2r1 (141349114): urotensin 2 receptor [K04241]
  141363405: urotensin 2 receptor [K04241]
  fshr (129421206): follicle stimulating hormone receptor [K04247]
  lhcgr (129416123): lutropin-choriogonadotropic hormone receptor [K04248]
  tshr (141350452): thyrotropin receptor [K04249]
  ptger1c (129430444): prostaglandin E receptor 1 [K04258]
  129436604: prostaglandin E receptor 1 [K04258]
  ptger1a (129450283): prostaglandin E receptor 1 [K04258]
  141351148: prostaglandin E receptor 1 [K04258]
  ptger2a (129417946): prostaglandin E receptor 2 [K04259]
  ptger3 (129451161): prostaglandin E receptor 3 [K04260]
  ptger4b (129440353): prostaglandin E receptor 4 [K04261]
  ptger4c (129442489): prostaglandin E receptor 4 [K04261]
  ptgfr (129427814): prostaglandin F receptor [K04262]
  ptgir (129437698): prostacyclin receptor [K04263]
  tbxa2r (129453615): thromboxane A2 receptor [K04264]
  adora1b (129414855): adenosine receptor A1b [K04265]
  129450099: adenosine receptor A1-like [K04265]
  adora2aa (129414106): adenosine receptor A2a [K04266]
  adora2ab (129424158): adenosine receptor A2a [K04266]
  adora2b (129440954): adenosine receptor A2b [K04267]
  129417511: adenosine receptor A3 [K04268]
  p2ry1 (129419503): P2Y purinoceptor 1 [K04270]
  129430495: P2Y purinoceptor 1 [K04270]
  129422717: P2Y purinoceptor 4 [K04271]
  129419417: P2Y purinoceptor 6 [K04272]
  129423490: lysophosphatidic acid receptor 6 [K04273]
  129423491: lysophosphatidic acid receptor 6 [K04273]
  lpar6a (129437664): lysophosphatidic acid receptor 6 [K04273]
  si:dkey-3k24.8 (129441316): lysophosphatidic acid receptor 6 [K04273]
  p2ry10 (129422837): P2Y purinoceptor 10 [K04274]
  cnr1 (129429807): cannabinoid receptor 1 [K04277]
  cnr2 (129448254): cannabinoid receptor 2 [K04278]
  gnrhr4 (129419852): gonadotropin-releasing hormone receptor [K04280]
  gnrhr2 (129447917): gonadotropin-releasing hormone receptor [K04280]
  gnrhr3 (129448937): gonadotropin-releasing hormone receptor [K04280]
  gnrhr1 (129454909): gonadotropin-releasing hormone receptor [K04280]
  trhr2 (129418841): thyrotropin-releasing hormone receptor [K04282]
  trhra (129448447): thyrotropin-releasing hormone receptor [K04282]
  trhrb (129455882): thyrotropin-releasing hormone receptor [K04282]
  ghsrb (129425391): growth hormone secretagogue receptor [K04284]
  129430424: growth hormone secretagogue receptor [K04284]
  ghsra (129442238): growth hormone secretagogue receptor [K04284]
  mtnr1al (129421754): melatonin receptor type 1A [K04285]
  mtnr1ab (129422775): melatonin receptor type 1A [K04285]
  mtnr1c (129439937): melatonin receptor type 1A [K04285]
  mtnr1aa (129444774): melatonin receptor type 1A [K04285]
  mtnr1ba (129438544): melatonin receptor type 1B [K04286]
  mtnr1bb (129446974): melatonin receptor type 1B [K04286]
  s1pr1 (129453192): sphingosine 1-phosphate receptor 1 [K04288]
  lpar1 (129447565): lysophosphatidic acid receptor 1 [K04289]
  lpar2a (129430767): lysophosphatidic acid receptor 2 [K04291]
  lpar2b (129443813): lysophosphatidic acid receptor 2 [K04291]
  s1pr2 (129431045): sphingosine 1-phosphate receptor 2 [K04292]
  s1pr4 (129453925): sphingosine 1-phosphate receptor 4 [K04293]
  lpar3 (129454015): lysophosphatidic acid receptor 3 [K04294]
  s1pr5a (129436515): sphingosine 1-phosphate receptor 5 [K04295]
  s1pr5b (129450468): sphingosine 1-phosphate receptor 5 [K04295]
  si:dkey-148a17.6 (129444457): leukotriene B4 receptor 1 [K04296]
  si:dkey-148a17.5 (129446850): leukotriene B4 receptor 1 [K04296]
  ltb4r2b (129441903): leukotriene B4 receptor 2 [K04297]
  rxfp1 (129422877): relaxin family peptide receptor 1 [K04306]
  rxfp2b (129438235): relaxin family peptide receptor 2 [K04307]
  rxfp2l (129440365): relaxin family peptide receptor 2 [K04307]
  rxfp2a (129446797): relaxin family peptide receptor 2 [K04307]
  prlhr2a (129414892): prolactin releasing hormone receptor [K04314]
  prlh2r (129418000): prolactin releasing hormone receptor [K04314]
  129437321: prolactin releasing hormone receptor [K04314]
  prlhr2b (129446598): prolactin releasing hormone receptor [K04314]
  mchr1b (129436488): melanin-concentrating hormone receptor 1 [K04320]
  cysltr1 (129422496): cysteinyl leukotriene receptor 1 [K04322]
  cysltr3 (129450216): cysteinyl leukotriene receptor 1 [K04322]
  cysltr2a (129423492): cysteinyl leukotriene receptor 2 [K04323]
  cysltr2b (129437318): cysteinyl leukotriene receptor 2 [K04323]
  calcr (129455416): calcitonin receptor [K04576]
  calcrl2 (129430787): calcitonin receptor-like [K04577]
  calcrlb (129450632): calcitonin receptor-like [K04577]
  calcrla (129451656): calcitonin receptor-like [K04577]
  crhr1 (129436378): corticotropin releasing hormone receptor 1 [K04578]
  crhr2 (129442779): corticotropin releasing hormone receptor 2 [K04579]
  gipr (129438143): gastric inhibitory polypeptide receptor [K04580]
  glp2r (129421167): glucagon-like peptide 2 receptor [K04582]
  gcgra (129429418): glucagon receptor [K04583]
  gcgrb (129443858): glucagon receptor [K04583]
  ghrhrl (129431194): growth hormone releasing hormone receptor [K04584]
  pth3r (129421387): parathyroid hormone receptor 1 [K04585]
  pth1r (129442783): parathyroid hormone receptor 1 [K04585]
  pth2ra (129451980): parathyroid hormone receptor 2 [K04586]
  pth2rb (129454030): parathyroid hormone receptor 2 [K04586]
  adcyap1r1a (129441691): pituitary adenylate cyclase-activating polypeptide type I receptor [K04587]
  adcyap1r1b (129450251): pituitary adenylate cyclase-activating polypeptide type I receptor [K04587]
  sctr (129451804): secretin receptor [K04588]
  vipr1b (129426087): vasoactive intestinal peptide receptor 1 [K04589]
  ghrhra (129441697): vasoactive intestinal peptide receptor 1 [K04589]
  vipr1a (129442311): vasoactive intestinal peptide receptor 1 [K04589]
  ghrhrb (129450716): vasoactive intestinal peptide receptor 1 [K04589]
  grm1b (129417979): metabotropic glutamate receptor 1 [K04603]
  grm1a (129430063): metabotropic glutamate receptor 1 [K04603]
  grm5b (129438657): metabotropic glutamate receptor 5 [K04604]
  grm5a (129446969): metabotropic glutamate receptor 5 [K04604]
  grm2b (129427300): metabotropic glutamate receptor 2 [K04605]
  grm2a (129450600): metabotropic glutamate receptor 2 [K04605]
  grm3 (129419100): metabotropic glutamate receptor 3 [K04606]
  grm4 (129450103): metabotropic glutamate receptor 4 [K04607]
  grm6a (129414126): metabotropic glutamate receptor 6 [K04608]
  grm6b (129427363): metabotropic glutamate receptor 6 [K04608]
  grm7 (129453111): metabotropic glutamate receptor 7 [K04609]
  141359240: metabotropic glutamate receptor 7 [K04609]
  grm8a (129432727): metabotropic glutamate receptor 8 [K04610]
  grm8b (129433430): metabotropic glutamate receptor 8 [K04610]
  gabbr1a (129438320): gamma-aminobutyric acid type B receptor [K04615]
  129448197: gamma-aminobutyric acid type B receptor [K04615]
  gabbr1b (129454534): gamma-aminobutyric acid type B receptor [K04615]
  gabbr2 (129454667): gamma-aminobutyric acid type B receptor [K04615]
  gpr156 (129452110): gamma-aminobutyric acid type B receptor-like [K04617]
  chrna1 (129451133): nicotinic acetylcholine receptor alpha-1 [K04803]
  chrna2a (129417678): nicotinic acetylcholine receptor alpha-2 [K04804]
  chrna2b (129429006): nicotinic acetylcholine receptor alpha-2 [K04804]
  chrna3 (129419757): nicotinic acetylcholine receptor alpha-3 [K04805]
  chrna4b (129428102): nicotinic acetylcholine receptor alpha-4 [K04806]
  chrna5 (129419557): nicotinic acetylcholine receptor alpha-5 [K04807]
  chrna6 (129444680): nicotinic acetylcholine receptor alpha-6 [K04808]
  129433829: nicotinic acetylcholine receptor alpha-7 [K04809]
  chrna8 (129444679): nicotinic acetylcholine receptor alpha-7 [K04809]
  chrna7a (129451492): nicotinic acetylcholine receptor alpha-7 [K04809]
  chrna11 (129455587): nicotinic acetylcholine receptor alpha-7 [K04809]
  chrna9a (129445447): nicotinic acetylcholine receptor alpha-9 [K04810]
  129424445: nicotinic acetylcholine receptor alpha-10 [K04811]
  chrnb1 (129439828): nicotinic acetylcholine receptor beta-1 [K04812]
  chrnb1l (129439848): nicotinic acetylcholine receptor beta-1 [K04812]
  chrnb5b (129422147): nicotinic acetylcholine receptor beta-2 [K04813]
  chrnb5a (129444678): nicotinic acetylcholine receptor beta-2 [K04813]
  chrnb2 (129447947): nicotinic acetylcholine receptor beta-2 [K04813]
  chrnb3b (129422563): nicotinic acetylcholine receptor beta-3 [K04814]
  chrnb3a (129444681): nicotinic acetylcholine receptor beta-3 [K04814]
  chrnb4 (129419740): nicotinic acetylcholine receptor beta-4 [K04815]
  chrnd (129426210): nicotinic acetylcholine receptor delta [K04816]
  chrne (129440447): nicotinic acetylcholine receptor epsilon [K04817]
  chrng (129443039): nicotinic acetylcholine receptor gamma [K04818]
  nmur3 (129427174): neuromedin U receptor 1 [K05052]
  nmur1b (129442737): neuromedin U receptor 1 [K05052]
  nmur1a (129453924): neuromedin U receptor 1 [K05052]
  mchr2b (129421832): melanin-concentrating hormone receptor 2 [K05054]
  mchr2a (129448244): melanin-concentrating hormone receptor 2 [K05054]
  mchr2a (141361775): melanin-concentrating hormone receptor 2 [K05054]
  lepr (129450111): leptin receptor isoform X1 [K05062]
  ghra (129413576): growth hormone receptor [K05080]
  129445176: growth hormone receptor [K05080]
  prlra (129423884): prolactin receptor [K05081]
  gabra2a (129415423): gamma-aminobutyric acid receptor subunit alpha [K05175]
  gabra6a (129422373): gamma-aminobutyric acid receptor subunit alpha [K05175]
  gabra4 (129422638): gamma-aminobutyric acid receptor subunit alpha [K05175]
  gabra2b (129422639): gamma-aminobutyric acid receptor subunit alpha [K05175]
  gabra3 (129423483): gamma-aminobutyric acid receptor subunit alpha [K05175]
  gabra1 (129423836): gamma-aminobutyric acid receptor subunit alpha [K05175]
  gabra6b (129424065): gamma-aminobutyric acid receptor subunit alpha [K05175]
  gabra5 (129451271): gamma-aminobutyric acid receptor subunit alpha [K05175]
  gabrb1 (129415421): gamma-aminobutyric acid receptor subunit beta [K05181]
  gabrb2a (129422372): gamma-aminobutyric acid receptor subunit beta [K05181]
  129423531: gamma-aminobutyric acid receptor subunit beta [K05181]
  gabrb3 (129451270): gamma-aminobutyric acid receptor subunit beta [K05181]
  gabrd (129414954): gamma-aminobutyric acid receptor subunit delta [K05184]
  gabrg1 (129415422): gamma-aminobutyric acid receptor subunit gamma [K05186]
  gabrg2 (129423757): gamma-aminobutyric acid receptor subunit gamma [K05186]
  gabrg3 (129451272): gamma-aminobutyric acid receptor subunit gamma [K05186]
  gabrzb (129416602): gamma-aminobutyric acid receptor subunit pi [K05189]
  gabrz (129421356): gamma-aminobutyric acid receptor subunit pi [K05189]
  gabrp (129422808): gamma-aminobutyric acid receptor subunit pi [K05189]
  129417267: gamma-aminobutyric acid receptor subunit rho [K05190]
  gabrr2a (129417590): gamma-aminobutyric acid receptor subunit rho [K05190]
  129426106: gamma-aminobutyric acid receptor subunit rho [K05190]
  gabrr2b (129429559): gamma-aminobutyric acid receptor subunit rho [K05190]
  gabrr1 (129430069): gamma-aminobutyric acid receptor subunit rho [K05190]
  gabrr3a (129446764): gamma-aminobutyric acid receptor subunit rho [K05190]
  gabrb4 (129423680): gamma-aminobutyric acid receptor subunit theta [K05192]
  glra1 (129422803): glycine receptor alpha-1 [K05193]
  glra2 (129451474): glycine receptor alpha-2 [K05194]
  glra3 (129444411): glycine receptor alpha-3 [K05195]
  glrbb (129422631): glycine receptor beta [K05196]
  glrba (129444696): glycine receptor beta [K05196]
  gria1a (129422322): glutamate receptor 1 [K05197]
  gria1b (129423423): glutamate receptor 1 [K05197]
  gria2b (129422306): glutamate receptor 2 [K05198]
  gria2a (129444697): glutamate receptor 2 [K05198]
  gria3b (129421958): glutamate receptor 3 [K05199]
  gria3a (129439965): glutamate receptor 3 [K05199]
  gria4b (129423521): glutamate receptor 4 [K05200]
  gria4a (129438674): glutamate receptor 4 [K05200]
  grik1b (129438584): glutamate receptor, ionotropic kainate 1 [K05201]
  grik1a (129446960): glutamate receptor, ionotropic kainate 1 [K05201]
  129432334: glutamate receptor, ionotropic kainate 2 [K05202]
  grik2 (129447669): glutamate receptor, ionotropic kainate 2 [K05202]
  grik3 (129447718): glutamate receptor, ionotropic kainate 3 [K05203]
  grik4 (129437991): glutamate receptor, ionotropic kainate 4 [K05204]
  129455060: glutamate receptor ionotropic, kainate 5 isoform X1 [K05205]
  grid1a (129418355): glutamate receptor delta-1 subunit [K05206]
  grid1b (129421190): glutamate receptor delta-1 subunit [K05206]
  grid2 (129414161): glutamate receptor delta-2 subunit [K05207]
  grin1a (129424403): glutamate receptor ionotropic, NMDA 1 [K05208]
  grin1b (129440161): glutamate receptor ionotropic, NMDA 1 [K05208]
  grin2aa (129436196): glutamate receptor ionotropic, NMDA 2A [K05209]
  grin2ab (129444967): glutamate receptor ionotropic, NMDA 2A [K05209]
  grin2ba (129436879): glutamate receptor ionotropic, NMDA 2B [K05210]
  grin2bb (129444213): glutamate receptor ionotropic, NMDA 2B [K05210]
  grin2cb (129421226): glutamate receptor ionotropic, NMDA 2C [K05211]
  grin2ca (129436528): glutamate receptor ionotropic, NMDA 2C [K05211]
  grin2db (129447852): glutamate receptor ionotropic, NMDA 2D [K05212]
  grin2da (129455892): glutamate receptor ionotropic, NMDA 2D [K05212]
  grin3a (129447458): glutamate receptor ionotropic, NMDA 3A [K05213]
  grin3bb (129427445): glutamate receptor ionotropic, NMDA 3B [K05214]
  grin3ba (129442228): glutamate receptor ionotropic, NMDA 3B [K05214]
  p2rx2 (129439696): P2X purinoceptor 2 [K05216]
  p2rx3a (129422382): P2X purinoceptor 3 [K05217]
  p2rx3b (129444306): P2X purinoceptor 3 [K05217]
  p2rx4a (129423635): P2X purinoceptor 4 [K05218]
  p2rx7 (129414108): P2X purinoceptor 7 [K05220]
  nmba (129419606): neuromedin B [K05223]
  nmbb (129446660): neuromedin B [K05223]
  grp (129424503): gastrin-releasing peptide [K05224]
  apln (129422441): apelin [K05225]
  ccka (129448342): cholecystokinin [K05226]
  cckb (129454594): cholecystokinin [K05226]
  129427996: endothelin-3 [K05227]
  edn3b (129430274): endothelin-3 [K05227]
  pomca (129417015): proopiomelanocortin [K05228]
  pomcb (129429585): proopiomelanocortin [K05228]
  pmch (129432216): pro-melanin-concentrating hormone [K05229]
  npy (129454385): neuropeptide Y [K05232]
  nts (129419382): neurotensin [K05235]
  sst1.2 (129438354): somatostatin [K05237]
  sst1.1 (129438357): somatostatin [K05237]
  sst5 (129446231): somatostatin [K05237]
  tac1 (129454380): tachykinin 1 [K05239]
  tac3a (129431132): tachykinin 3 [K05240]
  tac3b (129450295): tachykinin 3 [K05240]
  avp (129413585): arginine vasopressin [K05242]
  129439588: arginine vasopressin [K05242]
  129413586: oxytocin-neurophysin 1 [K05243]
  oxt (129440762): oxytocin-neurophysin 1 [K05243]
  gall (129420478): galanin [K05244]
  gal (129433634): galanin [K05244]
  hcrt (129436246): hypocretin (orexin) neuropeptide [K05246]
  npffl (129428109): neuropeptide FF-amide peptide [K05247]
  uts2b (129427449): urotensin 2 [K05248]
  uts2a (129431018): urotensin 2 [K05248]
  nmu (129430176): neuromedin U [K05249]
  129431192: thyrotropin subunit beta [K05251]
  tshba (129450764): thyrotropin subunit beta [K05251]
  gnrh3 (129417414): gonadotropin-releasing hormone [K05252]
  gnrh2 (129423970): gonadotropin-releasing hormone [K05252]
  trh (129414014): thyrotropin-releasing hormone [K05253]
  ghrl (129450557): ghrelin [K05254]
  crhb (129426244): corticotropin-releasing hormone [K05256]
  crha (129442913): corticotropin-releasing hormone [K05256]
  ucn3l (129432254): urocortin 2/3 [K05257]
  gip (129420386): gastric inhibitory polypeptide [K05258]
  ghrh (129427669): growth hormone-releasing hormone [K05260]
  pth1b (129450793): parathyroid hormone [K05261]
  adcyap1b (129442114): pituitary adenylate cyclase-activating polypeptide [K05262]
  adcyap1a (129453197): pituitary adenylate cyclase-activating polypeptide [K05262]
  vip (129416849): vasoactive intestinal peptide [K05264]
  vipb (129427169): vasoactive intestinal peptide [K05264]
  mlnr (129437668): motilin receptor [K05266]
  npb (129452857): preproneuropeptide B [K05267]
  prlh2 (129425640): prolactin-releasing peptide [K05269]
  lepa (129419697): leptin [K05424]
  lepb (129432777): leptin [K05424]
  smtla (129419308): growth hormone [K05438]
  gh1 (129436389): growth hormone [K05438]
  prl2 (129432418): prolactin [K05439]
  thrab (129420431): thyroid hormone receptor alpha isoform X1 [K05547]
  thraa (129434474): thyroid hormone receptor alpha-A isoform X1 [K05547]
  tspo (129450555): translocator protein [K05770]
  nr3c1 (129422260): glucocorticoid receptor [K05771]
  129423195: glucocorticoid receptor-like isoform X1 [K05771]
  129432781: islet amyloid polypeptide [K08039]
  thrb (129455549): thyroid hormone receptor beta isoform X1 [K08362]
  kiss1rb (129440836): KISS1 receptor [K08374]
  kiss1ra (129442026): KISS1 receptor [K08374]
  129440292: neuropeptide FF receptor 2 [K08375]
  npffr2a (129440641): neuropeptide FF receptor 2 [K08375]
  npbwr2b (129431208): neuropeptides B/W receptor 2 [K08377]
  p2ry8 (129452171): P2Y purinoceptor 8 [K08386]
  p2ry11 (129431015): P2Y purinoceptor 11 [K08387]
  p2ry13 (129437635): P2Y purinoceptor 13 [K08388]
  129428225: relaxin family peptide receptor 3 [K08397]
  rxfp3.3b (129433900): relaxin family peptide receptor 3 [K08397]
  129443155: relaxin family peptide receptor 3 [K08397]
  rxfp3.3a1 (129443967): relaxin family peptide receptor 3 [K08397]
  rxfp3.3a2 (129448648): relaxin family peptide receptor 3 [K08397]
  rxfp3.2b (129453686): relaxin family peptide receptor 3 [K08397]
  141362413: relaxin family peptide receptor 3 [K08397]
  lhb (129451851): lutropin subunit beta [K08521]
  cga (129417427): glycoprotein hormones alpha chain [K08522]
  agt (129416771): angiotensinogen [K09821]
  129433929: calcitonin [K12332]
  calca (129441906): calcitonin [K12332]
  adma (129450608): adrenomedullin [K12333]
  pdyn (129431444): proenkephalin B (prodynorphin) [K15840]
  edn1 (129454806): endothelin-1 [K16366]
  pgrmc2 (129417128): membrane-associated progesterone receptor component [K17278]
  pgrmc1 (129424166): membrane-associated progesterone receptor component [K17278]
  rln1 (129423469): relaxin 3 [K22000]
  rln3a (129436526): relaxin 3 [K22000]
  rln3b (129445410): relaxin 3 [K22000]
  insl5a (129449928): insulin-like 5 [K22001]
  ucn1 (129429107): urocortin [K23142]
  pth2 (129416998): tuberoinfundibular peptide of 39 residues [K23143]
  uts2d (129452826): urotensin-2B [K24267]
  apela (129445473): apelin receptor early endogenous ligand [K25355]
  lypd6 (129452009): Ly-6/uPAR domain-containing protein 6 [K25367]
  lypd6b (129452010): Ly-6/uPAR domain-containing protein 6B [K25368]
  gpha2 (141348992): glycoprotein hormone alpha-2 [K25483]
  gphb5 (129416683): glycoprotein hormone beta-5 [K25484]
  nms (129452213): neuromedin S [K25690]
  npvf (129455801): pro-FMRFamide-related neuropeptide VF [K25692]
  129433635: spexin [K25694]
  spx (141348956): spexin [K25694]
  paqr9 (129448585): membrane progestin receptor epsilon [K26170]
  ogfrl1 (129416080): opioid growth factor receptor [K27951]
  129427609: opioid growth factor receptor [K27951]
  ogfr (129430598): opioid growth factor receptor [K27951]
